NAD metabolism in Pediococcus acidilactici ERR2221316
Subsystem of AGORA2 Pediococcus acidilactici ERR2221316, a genome-scale metabolic model of Pediococcus acidilactici ERR2221316, version 2.01. It holds 9 reactions and 6 genes.
Reactions are grouped by the subsystem they have in other AGORA2 strains.

reaction | equation | compartment | EC | gene rule | PMID
NADK: NAD Kinase | ATP + NAD+ -> ADP + H+ + NADP+ | cytoplasm | 2.7.1.23 | ERR2221316.contigs.RAST.CDS.2026 | -
NADK2: NAD kinase (dTTP) | dTTP + NAD+ -> dTDP + H+ + NADP+ | cytoplasm | 2.7.1.23 | ERR2221316.contigs.RAST.CDS.2026 | -
PNP: Purine-Nucleoside Phosphorylase | phosphate + N-Ribosylnicotinamide <-> H+ + Nicotinamide + alpha-D-Ribose 1-phosphate | cytoplasm | 2.4.2.-, 2.4.2.1 | ERR2221316.contigs.RAST.CDS.351 | -
NNAM: nicotinamidase | H2O + Nicotinamide -> Nicotinate + Ammonium | cytoplasm | 3.5.1.19 | ERR2221316.contigs.RAST.CDS.988 | -
NAPRT: NAPRTase | H+ + Nicotinate + 5-Phospho-alpha-D-ribose 1-diphosphate -> Nicotinate D-ribonucleotide + Diphosphate | cytoplasm | 2.4.2.11 | ERR2221316.contigs.RAST.CDS.525 | -
NNATr: Nicotinate-Nucleotide Adenylyltransferase | ATP + H+ + Nicotinate D-ribonucleotide -> Deamino-NAD+ + Diphosphate | cytoplasm | 2.7.7.1, 2.7.7.18 | ERR2221316.contigs.RAST.CDS.1581 | -
NADS1: NAD synthase (nh3) | ATP + Deamino-NAD+ + Ammonium -> AMP + H+ + NAD+ + Diphosphate | cytoplasm | 6.3.1.5, 6.3.5.1 | ERR2221316.contigs.RAST.CDS.524 | -
NNDMBRT: Nicotinate-nucleotide dimethylbenzimidazole phosphoribosyltransferase | 5,6-Dimethylbenzimidazole + Nicotinate D-ribonucleotide -> N1-(5-Phospho-alpha-D-ribosyl)-5,6-dimethylbenzimidazole + H+ + Nicotinate | cytoplasm | 2.4.2.21 | - | -
NP1_r: nucleotide phosphatase | H+ + Nicotinate + alpha-D-Ribose 1-phosphate <-> Nicotinate D-ribonucleoside + phosphate | cytoplasm | 2.4.2.1 | ERR2221316.contigs.RAST.CDS.351 | -

Genes: ERR2221316.contigs.RAST.CDS.2026, ERR2221316.contigs.RAST.CDS.524, ERR2221316.contigs.RAST.CDS.525, ERR2221316.contigs.RAST.CDS.988, ERR2221316.contigs.RAST.CDS.1581, ERR2221316.contigs.RAST.CDS.351